Target: QTRT2
Organism: Homo sapiens
Evidence: text mining, prediction, high-throughput screens or automatic expansion of pathway diagrams; not curated as such by hand
Identifier: Q9H974
Protein name: Queuine tRNA-ribosyltransferase accessory subunit 2

Text-mined or predicted regulation:
- Transcription factors without a cited paper, each regulates transcription of QTRT2: BMAL1 [ReMap, DoRothEA confidence D]; CEBPA, E2F1, ETS1, FOS, FOXA1, GATA2, SPI1 [PAZAR, DoRothEA confidence D]; FOXJ2 [HOCOMOCO, ReMap, DoRothEA confidence C]; MAX, SIX5 [ENCODE-proximal]